urea degradation II

Organism: Oryza sativa japonica
Source: OryzaCyc PMN 17 (computationally predicted pathway/genome database)

Identifier: PWY-5704
Pathway class: Urea Degradation
References: PMID 17464061, 9155571, 15090492

Summary:
Supporting evidence for this pathway in Oryza sativa Japonica Group: This pathway is on the list of Ubiquitous Plant Pathways (UPP) that was generated for the COMET project, which includes pathways that are thought to be present in all or most land plants. All UPP pathways are automatically imported into databases regardless of Pathologic predictions. Summary from MetaCyc: Many organisms possess enzymes for the transformation of urea into ammonia and CO2. This conversion can occur in two distinct routes, catalyzed by the enzymes urease and ENZRXN3O-319, respectively. The nickel-enzyme EC 3.5.1.5, catalyzes the ATP independent cleavage of the amide bonds of urea, forming ammonia and CO2 in a single step. Ureases have been described in plants, fungi, and bacteria, and have been extensively characterized. This enzyme is nickel dependent, and a number of accessory proteins are necessary for formation of the active enzyme [PMID 12896998, 17205208]. The enzyme is particularly important for the human pathogen Helicobacter pylori, which uses ammonia production by urease for raising the pH in its microenvironment, as well as for controlling the pH homeostasis within the cell [PMID 17464061]. In that organism, urease accounts for 1015% of the total protein content of the cell [PMID 9155571]. The other route of urea conversion, catalyzed by ENZRXN3O-319, has been reported for yeast, algae [PMID 5679987, 4556303, 6753831] and some bacteria [PMID 15090492]. It is described in urea degradation I.

Reactions in order:
1. urea + H2O => ammonium + carbamate (RXN-24539)
   no enzyme is linked to this step in the database
2. carbamate + 2 H+ => CO2 + ammonium (EC 4.2.1.104; RXN0-5222; spontaneous)
